Vesicle trafficking > multi-pathway trafficking regulation > vesicle tethering > RAB5-RAB7-dependent pathway > RAB5 nucleotide exchange factor (VPS9)
Oryza sativa Japonica Group, MapMan bin assignment (MapMan store resource 541)

Identifier: 22.5.2.5.2
Parent bin: Vesicle trafficking > multi-pathway trafficking regulation > vesicle tethering > RAB5-RAB7-dependent pathway

Genes assigned to this bin (2):
- LOC4334742 (vacuolar protein sorting-associated protein 9A)
- LOC4332330 (vacuolar protein sorting-associated protein 9A)
